Organism: Candidatus Accumulibacter cognatus. Proteins placed by automatic annotation (unreviewed entries).

Sub-pathway: 5-phospho-alpha-D-ribose 1-diphosphate from D-ribose 5-phosphate (route I)
Step 1 of 1: ribose-phosphate diphosphokinase (EC 2.7.6.1). Genes: prs (AW06_000192, A0A080MAP6)
  D-ribose 5-phosphate + ATP = 5-phospho-alpha-D-ribose 1-diphosphate + AMP + H(+) [RHEA:15609]

Pathway: 5-phospho-alpha-D-ribose 1-diphosphate biosynthesis (metabolic intermediate biosynthesis) in Candidatus Accumulibacter cognatus.
